Organism: Miscanthus sinensis
Source: MapMan bin assignment (PLAZA 5.0)

NADPH-oxidase (24):
Misin01G286500 Misin01G287200 Misin02G276500 Misin03G060800 Misin03G179100 Misin04G198600 Misin05G152700 Misin05G159300 Misin05G245000 Misin05G346100 Misin06G144900 Misin06G145400 Misin06G152500 Misin06G314300 Misin07G292100 Misin07G533400 Misin09G141500 Misin10G120100 Misin13G041900 Misin13G125700 Misin14G105600 Misin15G127800 Misin16G204300 Misin17G209600

Xanthine dehydrogenase (2):
Misin01G309500, Misin02G298800

MapMan bin: Redox homeostasis > controlled reactive oxygen generation
Identifier: 10.1
Parent bin: Redox homeostasis
Child terms with annotated genes: Redox homeostasis > controlled reactive oxygen generation > NADPH-oxidase (Rboh) (24); Redox homeostasis > controlled reactive oxygen generation > xanthine dehydrogenase (2)
